Organism: Kangsaoukella pontilimi. Proteins placed by automatic annotation (unreviewed entries).

Member: ureidoglycolate lyase (EC 4.3.2.3). Genes: allA (GQ651_06490, A0A7C9M9S2)
  (S)-ureidoglycolate = urea + glyoxylate [RHEA:11304]

Pathway: (S)-allantoin degradation (nitrogen metabolism) in Kangsaoukella pontilimi.
